MapMan bin: DNA damage response > homologous recombination repair (HR) > BRCC DNA-damage response complex > component BRCA2
Species: Tripterygium wilfordii
Database: MapMan bin assignment (PLAZA 5.0)
Identifier: 14.3.2.1
Parent bin: DNA damage response > homologous recombination repair (HR) > BRCC DNA-damage response complex

Genes assigned to this bin (1):
- TWI74G0298
